A KEGG organism pathway
Organism: Orrella marina (Prokaryotes > Bacteria > Betaproteobacteria > Orrella)
Projected from a reference pathway through KEGG orthologs, so not all of it need apply to this organism.

Reaction sequence 1
Step 1: UDP-glucose => UDP-glucuronate. UDP-glucose + H2O + 2 NAD+ <=> UDP-glucuronate + 2 NADH + 2 H+ (R00286, EC 1.1.1.22). Catalysed by UDPglucose 6-dehydrogenase: DBV39_16170, DBV39_04155, DBV39_04175, DBV39_01260.
Step 2: UDP-glucuronate <=> UDP-D-galacturonate (R01385, EC 5.1.3.6). Catalysed by UDP-glucuronate 4-epimerase: DBV39_16165.

Further reactions
  L-Gulonate <=> L-Gulono-1,4-lactone. L-Gulono-1,4-lactone + H2O <=> L-Gulonate (R02933, EC 3.1.1.17). Catalysed by gluconolactonase: DBV39_15910.
  D-Glucuronolactone <=> D-Glucarate. D-Glucuronolactone + NAD+ + 2 H2O <=> D-Glucarate + NADH + H+ (R02957, EC 1.2.1.3). Catalysed by aldehyde dehydrogenase (NAD+): DBV39_03005.
  2,5-Dioxopentanoate <=> 2-Oxoglutarate. 2,5-Dioxopentanoate + NADP+ + H2O <=> 2-Oxoglutarate + NADPH + H+ (R00264, EC 1.2.1.3). Catalysed by aldehyde dehydrogenase (NAD+): DBV39_03005.

Name of this pathway: Ascorbate and aldarate metabolism - Orrella marina
KEGG pathway boz00053
Class: Metabolism > Carbohydrate metabolism

Modules complete in this genome
  UDP-GlcA/GalA biosynthesis, UDP-Glc => UDP-GlcA => UDP-GalA (M00999)
